Inorganic Ion Transport and Metabolism in Paracoccus homiensis DSM 17862
Subsystem of EMBL GEMs Paracoccus homiensis DSM 17862, a genome-scale metabolic model of Paracoccus homiensis DSM 17862. It holds 40 reactions and 35 genes.
The model file names no subsystems; reactions are grouped by the subsystem or pathway that their identifiers have in BiGG, VMH, KEGG or MetaCyc, so a group may be only a fragment of its pathway.

- Calcium [cytosol] + Sodium [periplasm] <=> Sodium [cytosol] + Calcium [periplasm]. Calcium / sodium antiporter (1:1), encoded by WP_090732431.1.
- H+ [cytosol] + 2 Chloride [periplasm] => 2 Chloride [cytosol] + H+ [periplasm]. Chloride transport out via proton antiport (2:1) (periplasm), encoded by WP_090735192.1.
- 4 Cu+ + 4 H+ + O2 => 4 Cu2+ + 2 H2O in the periplasm. Cuprous Oxidase (Cu+1) (EC 1.16.3), encoded by WP_090736500.1.
- Cu2+ [periplasm] => Cu2+ [cytosol]. Copper transport in via permease (no H+), encoded by WP_090735036.1.
- ATP [cytosol] + Cu2+ [cytosol] + H2O [cytosol] => ADP [cytosol] + H+ [cytosol] + Phosphate [cytosol] + Cu2+ [periplasm]. Copper (Cu+2) ABC transporter (periplasm) (EC 3.6.3.4), encoded by WP_090736094.1.
- Enterochelin + UDPglucose => H+ + UDP + Enterobactin monoglycosylated in the cytosol. Glycosyl transferase, no gene assigned.
- UDPglucose + Enterobactin monoglycosylated => H+ + UDP + Salmochelin-S4 in the cytosol. Glycosyl transferase, no gene assigned.
- Reduced FMN + Isethionic acid + O2 => FMN + Glycolaldehyde + H+ + H2O + Sulfite in the cytosol. FMNH2-dependent monooxygenase (EC 1.14.14.5), encoded by WP_090733887.1.
- Reduced FMN + Methanesulfonate + O2 => Formaldehyde + FMN + H+ + H2O + Sulfite in the cytosol. FMNH2-dependent monooxygenase (methanesulfonate) (EC 1.14.14.5), encoded by WP_090733887.1.
- Ethanesulfonate + Reduced FMN + O2 => Acetaldehyde + FMN + H+ + H2O + Sulfite in the cytosol. FMNH2-dependent monooxygenase (ethanesulfonate), encoded by WP_090733887.1.
- Butanesulfonate + Reduced FMN + O2 => Butanal + FMN + H+ + H2O + Sulfite in the cytosol. FMNH2-dependent monooxygenase (butanesulfonate) (EC 1.14.14.5), encoded by WP_090733887.1.
- Reduced FMN + O2 + Sulfoacetate => FMN + Glyoxylate + H+ + H2O + Sulfite in the cytosol. FMNH2-dependent monooxygenase (sulfoacetate), encoded by WP_090733887.1.
- Enterochelin [periplasm] + H+ [periplasm] => H+ [cytosol] + Enterochelin [extracellular space]. Enterochelin transport (secretion periplasm), encoded by WP_090733518.1.
- Magnesium [periplasm] => Magnesium [cytosol]. Magnesium (+2) transport in via diffusion, encoded by WP_090735457.1.
- ATP [cytosol] + H2O [cytosol] + Magnesium [periplasm] => ADP [cytosol] + H+ [cytosol] + Magnesium [cytosol] + Phosphate [cytosol]. Magnesium (Mg+2) ABC transporter (ubtake, periplasm) (EC 3.6.3.2), encoded by WP_090733197.1.
- ATP [cytosol] + H2O [cytosol] + Molybdate [periplasm] => ADP [cytosol] + H+ [cytosol] + Molybdate [cytosol] + Phosphate [cytosol]. Molybdate transport via ABC system (periplasm) (EC 3.6.3.29), encoded by WP_090736978.1 and WP_090736980.1 and WP_090737019.1.
- Sodium [cytosol] + H+ [periplasm] => H+ [cytosol] + Sodium [periplasm]. Sodium transport out via proton antiport (cytoplasm to periplasm), encoded by WP_090731760.1 or WP_090732167.1 or WP_090732867.1 or WP_090733084.1.
- Ammonium [periplasm] <=> Ammonium [cytosol]. Ammonia reversible transport (periplasm), spontaneous (no gene).
- O2 [periplasm] <=> O2 [cytosol]. O2 transport via diffusion (periplasm), spontaneous (no gene).
- H+ [periplasm] + Salmochelin-S4 [periplasm] => H+ [cytosol] + Salmochelin-S4 [extracellular space]. Salmochelin S4 transport secretion periplasm, no gene assigned.
- ATP [cytosol] + H2O [cytosol] + Sulfate [periplasm] => ADP [cytosol] + H+ [cytosol] + Phosphate [cytosol] + Sulfate [cytosol]. Sulfate transport via ABC system (periplasm) (EC 3.6.3.25), encoded by WP_090736978.1 and WP_090736980.1 and WP_090737019.1.
- Cadmium [cytosol] + H+ [periplasm] => H+ [cytosol] + Cadmium [periplasm]. Cadmium (Cd+2) transport out via proton antiport (periplasm), encoded by WP_090734465.1 or WP_090736587.1 or WP_090737802.1.
- Cadmium [periplasm] => Cadmium [cytosol]. Cadmium (+2) transport in via permease (no H+), encoded by WP_090735036.1.
- Co2+ [cytosol] + H+ [periplasm] => H+ [cytosol] + Co2+ [periplasm]. Cobalt (Co+2) transport out via proton antiport (periplasm), encoded by WP_090734465.1 or WP_090736587.1 or WP_090737802.1.
- Co2+ [periplasm] => Co2+ [cytosol]. Cobalt transport in via permease (no H+), encoded by WP_090735036.1 or WP_090735457.1.
- ATP [cytosol] + H2O [cytosol] + Fe2+ [periplasm] => ADP [cytosol] + Fe2+ [cytosol] + H+ [cytosol] + Phosphate [cytosol]. Iron (II) transport via ABC system (periplasm), encoded by WP_090735638.1 or WP_090738193.1.
- Fe2+ [cytosol] + H+ [periplasm] => H+ [cytosol] + Fe2+ [periplasm]. Iron (Fe+2) transport out via proton antiport (periplasm), encoded by WP_090734465.1.
- Fe2+ [periplasm] => Fe2+ [cytosol]. Iron (+2) transport in via permease (no H+), encoded by WP_090735036.1.
- 4 Fe2+ + 4 H+ + O2 => 4 Fe3+ + 2 H2O in the periplasm. Ferroxidase (EC 1.16.3.1), encoded by WP_090736500.1.
- ATP [cytosol] + H2O [cytosol] + Fe3+ [periplasm] => ADP [cytosol] + Fe3+ [cytosol] + H+ [cytosol] + Phosphate [cytosol]. Iron (III) transport via ABC system (periplasm to cytoplasm) (EC 3.6.3.30), encoded by WP_090731599.1 and WP_090732070.1 and WP_090734646.1.
- H+ [periplasm] + Potassium [periplasm] => H+ [cytosol] + Potassium [cytosol]. Potassium transport in via proton symport (periplasm), encoded by WP_090734142.1 or (WP_090734142.1 and WP_090734621.1).
- Potassium [cytosol] + H+ [periplasm] => H+ [cytosol] + Potassium [periplasm]. Potassium transport out via proton antiport (periplasm), encoded by WP_090732867.1 or WP_090733084.1 or WP_090734548.1 or WP_090736253.1.
- Mn2+ [cytosol] + H+ [periplasm] => H+ [cytosol] + Mn2+ [periplasm]. Manganese (Mn+2) transport out via proton antiport (periplasm), encoded by WP_090734465.1 or WP_090736587.1 or WP_090737802.1.
- Mn2+ [periplasm] => Mn2+ [cytosol]. Manganese transport in via permease (no H+), encoded by WP_090735036.1.
- ATP [cytosol] + H2O [cytosol] + Mn2+ [periplasm] => ADP [cytosol] + H+ [cytosol] + Mn2+ [cytosol] + Phosphate [cytosol]. Manganese Mn2 transport via ABC system periplasm (EC 3.6.3.35), encoded by WP_090733687.1 and WP_090733688.1 and WP_090733690.1 and WP_090733692.1.
- Nickel [cytosol] + H+ [periplasm] => H+ [cytosol] + Nickel [periplasm]. Nickle (Ni+2) transport out via proton antiport (periplasm), encoded by WP_090734465.1 or WP_090736587.1 or WP_090737802.1.
- Nickel [periplasm] => Nickel [cytosol]. Nickel (+2) transport in via permease (no H+), encoded by WP_090735457.1.
- Zinc [cytosol] + H+ [periplasm] => H+ [cytosol] + Zinc [periplasm]. Zinc (Zn+2) transport out via proton antiport (periplasm), encoded by WP_090734465.1 or WP_090736587.1 or WP_090737802.1.
- Zinc [periplasm] => Zinc [cytosol]. Zinc transport in via permease (no H+), encoded by WP_090735036.1.
- ATP [cytosol] + H2O [cytosol] + Zinc [periplasm] => ADP [cytosol] + H+ [cytosol] + Phosphate [cytosol] + Zinc [cytosol]. Zinc (Zn+2) transport via ABC system (periplasm) (EC 3.6.3.5), encoded by WP_090734156.1 and WP_090734157.1 and WP_090734161.1.

Genes: WP_090732431.1, WP_090734465.1, WP_090736587.1, WP_090737802.1, WP_090735036.1, WP_090735192.1, WP_090735457.1, WP_090736500.1, WP_090736094.1, WP_090733887.1, WP_090735638.1, WP_090738193.1, WP_090731599.1, WP_090732070.1, WP_090734646.1, WP_090733518.1, WP_090734142.1, WP_090734621.1, WP_090732867.1, WP_090733084.1, WP_090734548.1, WP_090736253.1, WP_090733197.1, WP_090733687.1, WP_090733688.1, WP_090733690.1, WP_090733692.1, WP_090736978.1, WP_090736980.1, WP_090737019.1, WP_090731760.1, WP_090732167.1, WP_090734156.1, WP_090734157.1, WP_090734161.1